Organism: Mus musculus
Source: Rat Genome Database disease ontology annotations
Evidence codes: ISO sequence orthology

Genes annotated directly (1):
- Coq5 (coenzyme Q5 methyltransferase): ISO from OMIM; ISO from ClinVar PMID:21937992

Disease: primary coenzyme Q10 deficiency 9
A coenzyme Q10 deficiency disease characterized by onset in the first decade of life of cerebellar ataxia associated with cerebellar atrophy that has material basis in mutation homozygous or compound heterozygous in the COQ5 gene on chromosome 12q24.31.
Identifier: DOID:0112138
Synonyms: COQ10D9
Parent terms: is a coenzyme Q10 deficiency disease; is a autosomal recessive disease
